XMP biosynthesis via de novo pathway in Longimicrobium terrae

Class: Purine metabolism. Proteins placed by automatic annotation (unreviewed entries).

Sub-pathway: XMP from IMP
Step 1 of 1: IMP dehydrogenase (EC 1.1.1.205). Genes: guaB (HNQ61_003071, A0A841H0B4)
  IMP + NAD(+) + H2O = XMP + NADH + H(+) [RHEA:11708]
